Organism: Tepidimonas thermarum. Proteins placed by automatic annotation (unreviewed entries).

Sub-pathway: XMP from IMP
Step 1 of 1: IMP dehydrogenase (EC 1.1.1.205). Genes: guaB_1 (Tther_00001, A0A554X8Q1)
  IMP + NAD(+) + H2O = XMP + NADH + H(+) [RHEA:11708]

Pathway: XMP biosynthesis via de novo pathway (purine metabolism) in Tepidimonas thermarum.
